One subsystem of AGORA2 Parabacteroides johnsonii CL02T12C29, a genome-scale metabolic model of Parabacteroides johnsonii CL02T12C29, version 2.01: 34 reactions and 31 genes.
Reactions are grouped by the subsystem they have in other AGORA2 strains.

1. R07384
   CMP + 2 proton + Plasmenylethanolamine ⇌ 1-Alkenyl-2-acylglycerol + CDP-ethanolamine(1-)  (cytoplasm)
   Genes: WP_008156587.1 or HMPREF1077_RS09840
   MetaNetX MNXR17268

2. Ethanolamine ammonia-lyase, EC 4.3.1.7
   Ethanolamine → Acetaldehyde + Ammonium  (cytoplasm)
   Genes: WP_008154377.1 or HMPREF1077_RS01905
   Rhea 15316; KEGG R00749; MetaNetX MNXR97968

3. Ethanolamine phosphorylase, EC 4.99.1.-
   Ethanolamine + hydrogenphosphate → (2-Aminoethyl)phosphonate + Hydrogen peroxide  (cytoplasm)
   Genes: HMPREF1077_RS13500 or HMPREF1077_RS13505
   MetaNetX MNXR15609

4. glucosamine-1-phosphate N-acetyltransferase, EC 2.3.1.157
   Acetyl-CoA + D-Glucosamine 1-phosphate → N-Acetyl-D-glucosamine 1-phosphate + Coenzyme A + proton  (cytoplasm)
   MetaNetX MNXR2417

5. glutamine synthetase (uaaAgld), EC 6.3.1.2
   ATP + Ammonium + Undecaprenyl-diphospho-N-acetylmuramoyl-(N-acetylglucosamine)-L-alanyl-D-glutamyl-L-lysyl-D-alanyl-D-alanine → ADP + proton + hydrogenphosphate + Undecaprenyl-diphospho-N-acetylmuramoyl-(N-acetylglucosamine)-L-alanyl-D-glutaminyl-L-lysyl-D-alanyl-D-alanine  (cytoplasm)
   Genes: HMPREF1077_RS04140
   MetaNetX MNXR83019

6. phosphoglucosamine mutase, EC 5.4.2.10
   D-Glucosamine 1-phosphate ⇌ D-Glucosamine 6-phosphate  (cytoplasm)
   Genes: 999419.3.3604_3.peg
   MetaNetX MNXR4183

7. DTDP-4-Dehydrorhamnose 3, 5-Epimerase, EC 5.1.3.13
   dTDP-4-dehydro-6-deoxy-alpha-D-glucose(2-) → dTDP-4-dehydro-6-deoxy-L-mannose(2-)  (cytoplasm)
   Genes: WP_008158474.1 or HMPREF1077_RS17625
   MetaNetX MNXR74752

8. myristoyl-lipoteichoic acid synthesis (n=24), linked, N-acetylglucosamine substituted, EC 2.7.8.-
   Myristoyllipoteichoic acid (n=24), linked, unsubstituted + 24 UDP-N-acetyl-alpha-D-glucosamine(2-) ⇌ 24 proton + Myristoyllipoteichoic acid (n=24), linked, N-acetyl-D-glucosamine + 24 UDP  (cytoplasm)
   Genes: HMPREF1077_RS05510 or HMPREF1077_RS13335
   MetaNetX MNXR67455

9. palmitoyl-lipoteichoic acid synthesis (n=24), linked, N-acetylglucosamine substituted, EC 2.7.8.-
   Palmitoyllipoteichoic acid (n=24), linked, unsubstituted + 24 UDP-N-acetyl-alpha-D-glucosamine(2-) ⇌ 24 proton + Palmitoyllipoteichoic acid (n=24), linked, N-acetyl-D-glucosamine + 24 UDP  (cytoplasm)
   Genes: HMPREF1077_RS05510 or HMPREF1077_RS13335
   MetaNetX MNXR67454

10. stearoyl-lipoteichoic acid synthesis (n=24), linked, N-acetylglucosamine substituted, EC 2.7.8.-
   Stearoyllipoteichoic acid (n=24), linked, unsubstituted + 24 UDP-N-acetyl-alpha-D-glucosamine(2-) ⇌ 24 proton + Stearoyllipoteichoic acid (n=24), linked, N-acetyl-D-glucosamine + 24 UDP  (cytoplasm)
   Genes: HMPREF1077_RS13335 or HMPREF1077_RS05510
   MetaNetX MNXR67456

11. anteisopentadecanoyl-lipoteichoic acid synthesis (n=24), linked, N-acetylglucosamine substituted, EC 2.7.8.-
   Anteisopentadecanoyllipoteichoic acid (n=24), linked, unsubstituted + 24 UDP-N-acetyl-alpha-D-glucosamine(2-) ⇌ Anteisopentadecanoyllipoteichoic acid (n=24), linked, N-acetyl-D-glucosamine + 24 proton + 24 UDP  (cytoplasm)
   Genes: HMPREF1077_RS13335 or HMPREF1077_RS05510
   MetaNetX MNXR67461

12. anteisoheptadecanoyl-lipoteichoic acid synthesis (n=24), linked, N-acetylglucosamine substituted, EC 2.7.8.-
   Anteisoheptadecanoyllipoteichoic acid (n=24), linked, unsubstituted + 24 UDP-N-acetyl-alpha-D-glucosamine(2-) ⇌ Anteisoheptadecanoyllipoteichoic acid (n=24), linked, N-acetyl-D-glucosamine + 24 proton + 24 UDP  (cytoplasm)
   Genes: HMPREF1077_RS13335 or HMPREF1077_RS05510
   MetaNetX MNXR67458

13. isotetradecanoyl-lipoteichoic acid synthesis (n=24), linked, N-acetylglucosamine substituted, EC 2.7.8.-
   Isotetradecanoyllipoteichoic acid (n=24), linked, unsubstituted + 24 UDP-N-acetyl-alpha-D-glucosamine(2-) ⇌ 24 proton + Isotetradecanoyllipoteichoic acid (n=24), linked, N-acetyl-D-glucosamine + 24 UDP  (cytoplasm)
   Genes: HMPREF1077_RS13335 or HMPREF1077_RS05510
   MetaNetX MNXR67459

14. isopentadecanoyl-lipoteichoic acid synthesis (n=24), linked, N-acetylglucosamine substituted, EC 2.7.8.-
   Isopentadecanoyllipoteichoic acid (n=24), linked, unsubstituted + 24 UDP-N-acetyl-alpha-D-glucosamine(2-) ⇌ 24 proton + Isopentadecanoyllipoteichoic acid (n=24), linked, N-acetyl-D-glucosamine + 24 UDP  (cytoplasm)
   Genes: HMPREF1077_RS05510 or HMPREF1077_RS13335
   MetaNetX MNXR67460

15. isohexadecanoyl-lipoteichoic acid synthesis (n=24), linked, N-acetylglucosamine substituted, EC 2.7.8.-
   Isohexadecanoyllipoteichoic acid (n=24), linked, unsubstituted + 24 UDP-N-acetyl-alpha-D-glucosamine(2-) ⇌ 24 proton + Isohexadecanoyllipoteichoic acid (n=24), linked, N-acetyl-D-glucosamine + 24 UDP  (cytoplasm)
   Genes: HMPREF1077_RS05510 or HMPREF1077_RS13335
   MetaNetX MNXR67462

16. isoheptadecanoyl-lipoteichoic acid synthesis (n=24), linked, N-acetylglucosamine substituted, EC 2.7.8.-
   Isoheptadecanoyllipoteichoic acid (n=24), linked, unsubstituted + 24 UDP-N-acetyl-alpha-D-glucosamine(2-) ⇌ 24 proton + Isoheptadecanoyllipoteichoic acid (n=24), linked, N-acetyl-D-glucosamine + 24 UDP  (cytoplasm)
   Genes: HMPREF1077_RS13335 or HMPREF1077_RS05510
   MetaNetX MNXR67457

17. teichuronic acid n=45 unlinked GalNAc-GlcA repeated
   45 UDP-N-acetyl-D-galactosamine(2-) + 45 UDP-D-glucuronate ⇌ 45 proton + teichuronic acid (GlcA + GalNac, 45 repeating unit) + 45 UDP + 45 UMP  (cytoplasm)
   Genes: unknown gene and HMPREF1077_RS13330 and unknown gene and HMPREF1077_RS14035 and unknown genes
   MetaNetX MNXR67395

18. UDP-N-acetylenolpyruvoylglucosamine reductase, EC 1.1.1.158
   proton + Nicotinamide adenine dinucleotide phosphate - reduced + UDP-N-acetyl-3-O-(1-carboxyvinyl)-D-glucosamine → Nicotinamide adenine dinucleotide phosphate + UDP-N-acetylmuramate  (cytoplasm)
   Genes: HMPREF1077_RS17660 or WP_008158480.1
   MetaNetX MNXR55988

19. UDP-N-acetylmuramoyl-L-alanine synthetase, EC 6.3.2.8
   L-alanine + ATP + UDP-N-acetylmuramate → ADP + proton + hydrogenphosphate + UDP-N-acetylmuramoyl-L-alanine  (cytoplasm)
   Genes: WP_008145956.1 or HMPREF1077_RS09860 or WP_008155162.1
   MetaNetX MNXR55986

20. UDP-N-acetylmuramoyl-L-alanyl-D-glutamate synthetase, EC 6.3.2.9
   ATP + D-Glutamate + UDP-N-acetylmuramoyl-L-alanine → ADP + proton + hydrogenphosphate + UDP-N-acetylmuramoyl-L-alanyl-D-glutamate  (cytoplasm)
   Genes: WP_008156588.1 or HMPREF1077_RS09845
   MetaNetX MNXR5205

21. UDP-N-acetylmuramoyl-L-alanyl-D-glutamate:L-lysine ligase
   ATP + L-lysine + UDP-N-acetylmuramoyl-L-alanyl-D-glutamate ⇌ ADP + proton + hydrogenphosphate + UDP-N-acetylmuramoyl-L-alanyl-alpha-D-glutamyl-L-lysine  (cytoplasm)
   Genes: HMPREF1077_RS03715 or WP_008154891.1

22. UDP-N-acetylmuramoyl-L-alanyl-D-glutamyl-meso-2,6-diaminopimelate synthetase, EC 6.3.2.13
   meso-2,6-Diaminoheptanedioate + ATP + UDP-N-acetylmuramoyl-L-alanyl-D-glutamate → ADP + proton + hydrogenphosphate + UDP-N-acetylmuramoyl-L-alanyl-D-gamma-glutamyl-meso-2,6-diaminopimelate  (cytoplasm)
   Genes: HMPREF1077_RS09835
   MetaNetX MNXR5186

23. UDP-N-acetylmuramoyl-L-alanyl-D-glutamyl-meso-2,6-diaminopimeloyl-D-alanyl-D-alanine synthetase, EC 6.3.2.15
   D-Alanyl-D-alanine + ATP + UDP-N-acetylmuramoyl-L-alanyl-D-gamma-glutamyl-meso-2,6-diaminopimelate → ADP + proton + hydrogenphosphate + UDP-N-acetylmuramoyl-L-alanyl-D-glutamyl-meso-2,6-diaminopimeloyl-D-alanyl-D-alanine  (cytoplasm)
   MetaNetX MNXR5251

24. phospho-N-acetylmuramoyl-pentapeptide-transferase (meso-2,6-diaminopimelate), EC 2.7.8.13
   Undecaprenyl phosphate + UDP-N-acetylmuramoyl-L-alanyl-D-glutamyl-meso-2,6-diaminopimeloyl-D-alanyl-D-alanine → Undecaprenyl-diphospho-N-acetylmuramoyl-L-alanyl-D-glutamyl-meso-2,6-diaminopimeloyl-D-alanyl-D-alanine + UMP  (cytoplasm)
   Genes: WP_008156587.1 or HMPREF1077_RS09840
   MetaNetX MNXR4101

25. UDP-N-acetylglucosamine-N-acetylmuramyl-(pentapeptide)pyrophosphoryl-undecaprenol N-acetylglucosamine transferase, EC 2.4.1.227
   UDP-N-acetyl-alpha-D-glucosamine(2-) + Undecaprenyl-diphospho-N-acetylmuramoyl-L-alanyl-D-glutamyl-meso-2,6-diaminopimeloyl-D-alanyl-D-alanine → proton + Undecaprenyl-diphospho-N-acetylmuramoyl-(N-acetylglucosamine)-L-ala-D-glu-meso-2,6-diaminopimeloyl-D-ala-D-ala + UDP  (cytoplasm)
   Genes: WP_008156590.1 or HMPREF1077_RS09855
   MetaNetX MNXR55985

26. glutamine synthetase (uaagmda), EC 6.3.1.2
   ATP + Ammonium + Undecaprenyl-diphospho-N-acetylmuramoyl-(N-acetylglucosamine)-L-ala-D-glu-meso-2,6-diaminopimeloyl-D-ala-D-ala → ADP + proton + hydrogenphosphate + Undecaprenyl-diphospho-N-acetylmuramoyl-(N-acetylglucosamine)-L-alanyl-D-glutaminyl-meso-2,6-diaminopimeloyl-D-alanyl-D-alanine  (cytoplasm)
   Genes: HMPREF1077_RS04140
   MetaNetX MNXR83021

27. Peptidoglycan subunit synthesis
   Peptidoglycan polymer (n-1 subunits) + proton + Undecaprenyl-diphospho-N-acetylmuramoyl-(N-acetylglucosamine)-L-ala-D-glu-meso-2,6-diaminopimeloyl-D-ala-D-ala → Peptidoglycan polymer (n subunits) + Carbon dioxide + Undecaprenyl diphosphate  (cytoplasm)
   Genes: HMPREF1077_RS17890
   MetaNetX MNXR67415

28. undecaprenyl-diphosphatase, EC 3.6.1.27
   Water + Undecaprenyl diphosphate → proton + hydrogenphosphate + Undecaprenyl phosphate  (cytoplasm)
   Genes: HMPREF1077_RS11000
   MetaNetX MNXR55989

29. UDP-N-acetylglucosamine:undecaprenylphosphate N-acetylglucosamine -1-phosphate transferase, EC 2.7.8.33
   UDP-N-acetyl-alpha-D-glucosamine(2-) + Undecaprenyl phosphate → UMP + Undecaprenyl diphospho N-acetyl-glucosamine  (cytoplasm)
   Genes: HMPREF1077_RS13335 or HMPREF1077_RS05510
   MetaNetX MNXR81467

30. phospho-N-acetylmuramoyl-pentapeptide-transferase (gamma-glutamate), EC 2.7.8.13
   UDP-N-acetylmuramoyl-L-alanyl-gamma-D-glutamyl-L-lysyl-D-alanyl-D-alanine + Undecaprenyl phosphate → Undecaprenyl-diphospho-N-acetylmuramoyl-L-alanyl-gamma-D-glutamyl-L-lysyl-D-alanyl-D-alanine + UMP  (cytoplasm)
   Genes: WP_008156587.1 or HMPREF1077_RS09840
   MetaNetX MNXR55822

31. UDP-N-acetylglucosamine-N-acetylmuramyl-(pentapeptide)pyrophosphoryl-undecaprenol N-acetylglucosamine transferase, EC 2.4.1.227
   Undecaprenyl-diphospho-N-acetylmuramoyl-L-alanyl-gamma-D-glutamyl-L-lysyl-D-alanyl-D-alanine + UDP-N-acetyl-alpha-D-glucosamine(2-) → proton + Undecaprenyl-diphospho-N-acetylmuramoyl-(N-acetylglucosamine)-L-alanyl-gamma-D-glutamyl-L-lysyl-D-alanyl-D-alanine + UDP  (cytoplasm)
   Genes: WP_008156590.1 or HMPREF1077_RS09855
   MetaNetX MNXR55984

32. glutamine synthetase (uaaGgla), EC 6.3.1.2
   ATP + Ammonium + Undecaprenyl-diphospho-N-acetylmuramoyl-(N-acetylglucosamine)-L-alanyl-gamma-D-glutamyl-L-lysyl-D-alanyl-D-alanine → ADP + proton + hydrogenphosphate + Undecaprenyl-diphospho-N-acetylmuramoyl-(N-acetylglucosamine)-L-alanyl-D-isoglutaminyl-L-lysyl-D-alanyl-D-alanine  (cytoplasm)
   Genes: HMPREF1077_RS04140
   MetaNetX MNXR83020

33. Undecaprenyl diphosphate synthase, EC 2.5.1.31
   Farnesyl diphosphate + 8 Isopentenyl diphosphate → 8 Diphosphate + Undecaprenyl diphosphate  (cytoplasm)
   Genes: HMPREF1077_RS01800 or HMPREF1077_RS08260
   MetaNetX MNXR55990

34. URFGTT, EC 2.1.1.-
   2-Octaprenyl-6-methoxy-1,4-benzoquinone + S-Adenosyl-L-methionine → 2-Octaprenyl-3-methyl-6-methoxy-1,4-benzoquinone + S-Adenosyl-L-homocysteine + proton  (cytoplasm)
   Genes: 999419.3.655_13.peg
   MetaNetX MNXR56039

Genes: HMPREF1077_RS13335, HMPREF1077_RS05510, HMPREF1077_RS03715, WP_008154891.1, WP_008156587.1, HMPREF1077_RS09840, WP_008154377.1, HMPREF1077_RS01905, HMPREF1077_RS13500, HMPREF1077_RS13505, HMPREF1077_RS04140, HMPREF1077_RS17890, 999419.3.3604_3.peg, WP_008158474.1, HMPREF1077_RS17625, HMPREF1077_RS13330, HMPREF1077_RS14035, HMPREF1077_RS09835, WP_008156590.1, HMPREF1077_RS09855, WP_008156588.1, HMPREF1077_RS09845, WP_008145956.1, HMPREF1077_RS09860, WP_008155162.1, HMPREF1077_RS17660, WP_008158480.1, HMPREF1077_RS11000, HMPREF1077_RS01800, HMPREF1077_RS08260, 999419.3.655_13.peg

Subsystem: Cell wall biosynthesis